Arginine and proline metabolism in Rhizobium gallicum bv gallicum R602
Subsystem of EMBL GEMs Rhizobium gallicum bv gallicum R602, a genome-scale metabolic model of Rhizobium gallicum bv gallicum R602. It holds 33 reactions and 43 genes.
The model file names no subsystems; reactions are grouped by the subsystem or pathway that their identifiers have in BiGG, VMH, KEGG or MetaCyc, so a group may be only a fragment of its pathway.

- N2-Acetyl-L-ornithine + H2O → Acetate + Ornithine in the cytosol. Acetylornithine deacetylase (EC 3.5.1.16), encoded by WP_039843912.1.
- Carbamoyl phosphate + Ornithine ⇌ L-Citrulline + H+ + Phosphate in the cytosol. Ornithine carbamoyltransferase (EC 2.1.3.3), encoded by WP_039843837.1.
- L-Aspartate + ATP + L-Citrulline → AMP + N(omega)-(L-Arginino)succinate + H+ + Diphosphate in the cytosol. Argininosuccinate synthase (EC 6.3.4.5), encoded by WP_039846378.1.
- N(omega)-(L-Arginino)succinate ⇌ L-Arginine + Fumarate in the cytosol. Argininosuccinate lyase (EC 4.3.2.1), encoded by WP_039846283.1 or WP_040114294.1.
- L-Arginine + Pyruvate ⇌ L-Alanine + 2-Oxoarginine in the cytosol. L Arginine pyruvate transaminase (EC 2.6.1.84), encoded by WP_039843882.1.
- H+ + 2-Oxoarginine → CO2 + 4-Guanidinobutanal in the cytosol. Oxoarginine decarboxylase (EC 4.1.1.75), no gene assigned.
- H2O + NAD+ + 4-Guanidinobutanal → 2 H+ + NADH + 4 Guanidinobutanoate in the cytosol. 4 Guanidinobutanoate (EC 1.2.1.54), encoded by WP_040115845.1.
- H2O + 4 Guanidinobutanoate → 4-Aminobutanoate + Urea in the cytosol. 4-Guanidinobutanoate amidinohydrolase (EC 3.5.3.7), encoded by WP_040115078.1.
- 4-Aminobutanoate + 2-Oxoglutarate → L-Glutamate + Succinic semialdehyde in the cytosol. 4-aminobutyrate transaminase (EC 2.6.1.19), encoded by WP_039843478.1 or WP_039843836.1.
- Acetyl-CoA + L-Glutamate → N-Acetyl-L-glutamate + CoA + H+ in the cytosol. N-acetylglutamate synthase (EC 2.3.1.1), encoded by WP_039846258.1 or WP_039846893.1.
- N-Acetyl-L-glutamate + ATP → N-Acetyl-L-glutamyl 5-phosphate + ADP in the cytosol. Acetylglutamate kinase (EC 2.7.2.8), encoded by WP_039843756.1.
- N-Acetyl-L-glutamate 5-semialdehyde + NADP+ + Phosphate ⇌ N-Acetyl-L-glutamyl 5-phosphate + H+ + NADPH in the cytosol. N-acetyl-g-glutamyl-phosphate reductase (EC 1.2.1.38), encoded by WP_039844536.1.
- N2-Acetyl-L-ornithine + 2-Oxoglutarate ⇌ N-Acetyl-L-glutamate 5-semialdehyde + L-Glutamate in the cytosol. Acetylornithine transaminase (EC 2.6.1.11), encoded by WP_039843836.1.
- N-Acetyl-L-glutamate 5-semialdehyde + H2O → Acetate + L-Glutamate 5-semialdehyde in the cytosol. N-acetylornithine deacetylase, encoded by WP_039843912.1.
- L-Glutamate 5-semialdehyde → 1-Pyrroline-5-carboxylate + H+ + H2O in the cytosol. L-glutamate 5-semialdehyde dehydratase (spontaneous), spontaneous (no gene).
- 1-Pyrroline-5-carboxylate + 2 H2O + NAD+ → L-Glutamate + H+ + NADH in the cytosol. 1-pyrroline-5-carboxylate dehydrogenase (EC 1.5.1.12), encoded by WP_052451840.1.
- ATP + L-Glutamate → ADP + L-Glutamate 5-phosphate in the cytosol. Glutamate 5-kinase (EC 2.7.2.11), encoded by WP_039846503.1.
- L-Glutamate 5-phosphate + H+ + NADPH → L-Glutamate 5-semialdehyde + NADP+ + Phosphate in the cytosol. Glutamate-5-semialdehyde dehydrogenase (EC 1.2.1.41), encoded by WP_039846504.1.
- L-Glutamate 5-phosphate + H+ + NADH → L-Glutamate 5-semialdehyde + NAD+ + Phosphate in the cytosol. Glutamate 5 semialdehyde dehydrogenase (EC 1.2.1.41), encoded by WP_039846504.1.
- 1-Pyrroline-5-carboxylate + 2 H+ + NADPH → NADP+ + L-Proline in the cytosol. Pyrroline-5-carboxylate reductase (EC 1.5.1.2), encoded by WP_039845467.1 or WP_040116652.1.
- FAD + L-Proline → 1-Pyrroline-5-carboxylate + FADH2 + H+ in the cytosol. Proline dehydrogenase (EC 1.5.99.8), encoded by WP_052451840.1.
- 1-Pyrroline-5-carboxylate + 2 H+ + NADH → NAD+ + L-Proline in the cytosol. Pyrroline-5-carboxylate reductase(nadh) (EC 1.5.99.8), encoded by WP_040116652.1.
- H+ + NADH + Succinic semialdehyde ⇌ Gamma-hydroxybutyrate + NAD+ in the cytosol. Gamma-hydroxybutyrate dehydrogenase (NADH) (EC 1.1.1.61), encoded by WP_040113999.1.
- H2O + NAD+ + Succinic semialdehyde → 2 H+ + NADH + Succinate in the cytosol. Succinate-semialdehyde dehydrogenase (NAD) (EC 1.2.1.24), encoded by WP_039845385.1 or WP_040113959.1 or WP_040113962.1 or WP_040113999.1.
- H2O + NADP+ + Succinic semialdehyde → 2 H+ + NADPH + Succinate in the cytosol. Succinate-semialdehyde dehydrogenase (NADP) (EC 1.2.1.79), encoded by WP_039843927.1 or WP_039845385.1 or WP_040113959.1 or WP_040113962.1.
- Ornithine → Ammonium + L-Proline in the cytosol. Ornithine cyclodeaminase (EC 4.3.1.12), encoded by WP_039843915.1 or WP_039844330.1 or WP_040114357.1 or WP_040116234.1 or WP_052451590.1.
- H+ + Ornithine → CO2 + Putrescine in the cytosol. Ornithine Decarboxylase (EC 4.1.1.17), encoded by WP_028739747.1.
- 2-Oxoglutarate + Putrescine → 4-Aminobutanal + L-Glutamate in the cytosol. Putrescine Transaminase (EC 2.6.1.82), no gene assigned.
- 4-Aminobutanal + H2O + NAD+ → 4-Aminobutanoate + 2 H+ + NADH in the cytosol. Aminobutyraldehyde dehydrogenase (EC 1.2.1.3), encoded by WP_039846173.1 or WP_040113965.1.
- 2-Oxoglutarate + Ornithine → L-Glutamate + L-Glutamate 5-semialdehyde in the cytosol. Ornithine transaminase (EC 2.6.1.13), encoded by WP_039843836.1 or WP_039846325.1.
- Agmatine + H2O → Putrescine + Urea in the cytosol. Agmatinase (EC 3.5.3.11), encoded by WP_039844537.1 or WP_039846324.1 or WP_040115111.1.
- H2O + L-Prolinylglycine → Glycine + L-Proline in the cytosol. Aminopeptidase (pro-gly), encoded by WP_039843578.1 or WP_039844369.1 or WP_039846703.1 or WP_040113991.1.
- 2 ATP + L-Glutamine + H2O + Bicarbonate → 2 ADP + Carbamoyl phosphate + L-Glutamate + 2 H+ + Phosphate in the cytosol. Carbamoyl-phosphate synthase (glutamine-hydrolysing) (EC 6.3.5.5), encoded by WP_039845448.1 or WP_039846841.1 or (WP_039844766.1 and WP_039846841.1) or (WP_039845448.1 and WP_039846841.1).

Genes: WP_039843478.1, WP_039843836.1, WP_039846173.1, WP_040113965.1, WP_039843756.1, WP_039846258.1, WP_039846893.1, WP_039843912.1, WP_039844537.1, WP_039846324.1, WP_040115111.1, WP_039844536.1, WP_039843578.1, WP_039844369.1, WP_039846703.1, WP_040113991.1, WP_039846283.1, WP_040114294.1, WP_039846378.1, WP_039843882.1, WP_039845448.1, WP_039846841.1, WP_039844766.1, WP_039846504.1, WP_040115845.1, WP_040113999.1, WP_039846503.1, WP_040115078.1, WP_039843837.1, WP_039843915.1, WP_039844330.1, WP_040114357.1, WP_040116234.1, WP_052451590.1, WP_028739747.1, WP_039846325.1, WP_052451840.1, WP_039845467.1, WP_040116652.1, WP_039845385.1, WP_040113959.1, WP_040113962.1, WP_039843927.1